A KEGG organism pathway
Organism: Sulfurospirillum halorespirans (Prokaryotes > Bacteria > Campylobacterota > Sulfurospirillum)
Genes are placed on KEGG's reference pathway by orthology. The organism may not use every step.

Reaction sequence 1 (genes listed for only part of it):
1) GTP => 2,5-Diamino-6-(5-phospho-D-ribosylamino)pyrimidin-4(3H)-one. GTP + 4 H2O <=> Formate + 2,5-Diamino-6-(5-phospho-D-ribosylamino)pyrimidin-4(3H)-one + 2 Orthophosphate (R00425, EC 3.5.4.25). Catalysed by GTP cyclohydrolase II: SHALO_0525, SHALO_1491; 3,4-dihydroxy 2-butanone 4-phosphate synthase / GTP cyclohydrolase II: SHALO_1171, SHALO_1492.
2) 2,5-Diamino-6-(5-phospho-D-ribosylamino)pyrimidin-4(3H)-one => 5-Amino-6-(5'-phosphoribosylamino)uracil. 2,5-Diamino-6-(5-phospho-D-ribosylamino)pyrimidin-4(3H)-one + H2O <=> 5-Amino-6-(5'-phosphoribosylamino)uracil + Ammonia (R03459, EC 3.5.4.26). Catalysed by diaminohydroxyphosphoribosylaminopyrimidine deaminase / 5-amino-6-(5-phosphoribosylamino)uracil reductase: SHALO_0296.
3) 5-Amino-6-(5'-phosphoribosylamino)uracil => 5-Amino-6-(5'-phospho-D-ribitylamino)uracil. 5-Amino-6-(5'-phospho-D-ribitylamino)uracil + NADP+ <=> 5-Amino-6-(5'-phosphoribosylamino)uracil + NADPH + H+ (R03458, EC 1.1.1.193). Catalysed by diaminohydroxyphosphoribosylaminopyrimidine deaminase / 5-amino-6-(5-phosphoribosylamino)uracil reductase: SHALO_0296.
4) 5-Amino-6-(5'-phospho-D-ribitylamino)uracil => 5-Amino-6-(1-D-ribitylamino)uracil. Reaction R07280. No gene is listed for this step.
5) New starting compound: D-Ribulose 5-phosphate => L-3,4-Dihydroxybutan-2-one 4-phosphate. D-Ribulose 5-phosphate <=> L-3,4-Dihydroxybutan-2-one 4-phosphate + Formate (R07281, EC 4.1.99.12). Catalysed by 3,4-dihydroxy 2-butanone 4-phosphate synthase: SHALO_0330; 3,4-dihydroxy 2-butanone 4-phosphate synthase / GTP cyclohydrolase II: SHALO_1171, SHALO_1492.
6) 5-Amino-6-(1-D-ribitylamino)uracil + L-3,4-Dihydroxybutan-2-one 4-phosphate => 6,7-Dimethyl-8-(D-ribityl)lumazine. 5-Amino-6-(1-D-ribitylamino)uracil + L-3,4-Dihydroxybutan-2-one 4-phosphate <=> 6,7-Dimethyl-8-(D-ribityl)lumazine + 2 H2O + Orthophosphate (R04457, EC 2.5.1.78). Catalysed by 6,7-dimethyl-8-ribityllumazine synthase: SHALO_1493, SHALO_2190.
7) 6,7-Dimethyl-8-(D-ribityl)lumazine => Riboflavin. 2 6,7-Dimethyl-8-(D-ribityl)lumazine <=> Riboflavin + 5-Amino-6-(1-D-ribitylamino)uracil (R00066, EC 2.5.1.9). Catalysed by riboflavin synthase: SHALO_2259.
8) Riboflavin => FMN. ATP + Riboflavin <=> ADP + FMN (R00549, EC 2.7.1.26). Catalysed by riboflavin kinase / FMN adenylyltransferase: SHALO_1725.
9) FMN => FAD. ATP + FMN <=> Diphosphate + FAD (R00161, EC 2.7.7.2). Catalysed by riboflavin kinase / FMN adenylyltransferase: SHALO_1725.

Further reactions:
* FMN => Reduced FMN. Reduced FMN + NAD+ <=> FMN + NADH + H+ (R05705, EC 1.5.1.39). Catalysed by FMN reductase [NAD(P)H]: SHALO_2816.
* Dimethylallyl phosphate + Reduced FMN => Prenylated FMNH2. Dimethylallyl phosphate + Reduced FMN <=> Prenylated FMNH2 + Orthophosphate (R11225, EC 2.5.1.129). Catalysed by flavin prenyltransferase: SHALO_1618.
* FMN => Reduced FMN. Reduced FMN + NADP+ <=> FMN + NADPH + H+ (R05706, EC 1.5.1.39). Catalysed by FMN reductase [NAD(P)H]: SHALO_2816.
* Prenol => Dimethylallyl phosphate. Prenol + ATP <=> Dimethylallyl phosphate + ADP (R12897, EC 2.7.1.-). Catalysed by hydroxyethylthiazole kinase: SHALO_1327.

Name of this pathway: Riboflavin metabolism - Sulfurospirillum halorespirans
KEGG pathway shal00740
Class: Metabolism > Metabolism of cofactors and vitamins
